Carbohydrate-active enzymes of one genome, by CAZy family (locus or protein name [GenBank protein]).
Glycoside Hydrolases (GH) in 33 proteins; GlycosylTransferases (GT) in 108 proteins; Carbohydrate Esterases (CE) in 6 proteins; Carbohydrate-Binding Modules (CBM) in 8 proteins

GH1 (1): ACOWPH_03795 [XQV24035.1]
GH2 (1): ACOWPH_03770 [XQV24030.1]
GH3 (1): ACOWPH_13385 (NagZ) [XQV25779.1]
GH9 (1): ACOWPH_20135 [XQV21903.1]
GH13 (2): ACOWPH_18240 [XQV21555.1]; ACOWPH_25710 [XQV22918.1]
GH13+CBM20 (1): ACOWPH_20395 [XQV21951.1]
GH23 (1): ACOWPH_05280 [XQV24300.1]
GH24 (1): ACOWPH_26035 [XQV22975.1]
GH29 (1): ACOWPH_29485 (fragment) [XQV26563.1]
GH37 (1): ACOWPH_28145 [XQV23353.1]
GH38 (1): ACOWPH_05915 [XQV24419.1]
GH43 (1): ACOWPH_03780 [XQV24032.1]
GH57 (3): ACOWPH_03525 [XQV23986.1]; ACOWPH_10350 [XQV25223.1]; ACOWPH_15830 [XQV21105.1]
GH65 (1): ACOWPH_15185 (PgmB) [XQV20980.1]
GH73 (1): ACOWPH_17135 [XQV21349.1]
GH77 (1): ACOWPH_07155 (MalQ) [XQV24642.1]
GH100 (2): ACOWPH_15455 [XQV21033.1]; ACOWPH_15460 [XQV21034.1]
GH102 (2): ACOWPH_03740 [XQV26062.1]; ACOWPH_09505 [XQV25072.1]
GH104 (1): ACOWPH_26745 [XQV26235.1]
GH116 (1): ACOWPH_26860 [XQV23127.1]
GH133 (1): ACOWPH_10560 [XQV25261.1]
GH176 (1): ACOWPH_14005 [XQV25899.1]
GHnc (2): ACOWPH_12440 [XQV25603.1]; ACOWPH_05675 [XQV24374.1]
GT1 (3): ACOWPH_10165 (fragment) [XQV25190.1]; ACOWPH_10170 (fragment) [XQV25191.1]; ACOWPH_24790 [XQV22747.1]
GT2 (41): ACOWPH_09995 [XQV25158.1]; ACOWPH_13055 [XQV25719.1]; ACOWPH_26485 (HpsE) [XQV23057.1]; ACOWPH_18800 [XQV21661.1]; ACOWPH_10000 [XQV25159.1]; ACOWPH_13120 [XQV25732.1]; ACOWPH_23625 [XQV22537.1]; ACOWPH_12240 (CruG) [XQV26139.1]; ACOWPH_12095 [XQV25539.1]; ACOWPH_23610 [XQV22534.1]; ACOWPH_26445 [XQV23050.1]; ACOWPH_07770 [XQV24755.1]; ACOWPH_15630 [XQV21066.1]; ACOWPH_12355 [XQV25589.1]; ACOWPH_01725 [XQV23657.1]; ACOWPH_10160 [XQV25189.1]; ACOWPH_10155 [XQV25188.1]; ACOWPH_22210 (HpsE) [XQV22279.1]; ACOWPH_12885 [XQV25686.1]; ACOWPH_23560 [XQV26207.1]; ACOWPH_06970 [XQV24607.1]; ACOWPH_12900 [XQV25689.1]; ACOWPH_20045 [XQV21887.1]; ACOWPH_18580 [XQV21619.1]; ACOWPH_23630 [XQV22538.1]; ACOWPH_05630 (fragment) [XQV24365.1]; ACOWPH_19800 [XQV21843.1]; ACOWPH_22205 (HpsE) [XQV22278.1]; ACOWPH_26440 (HpsE) [XQV23049.1]; ACOWPH_12895 [XQV25688.1]; ACOWPH_19000 [XQV21699.1]; ACOWPH_19005 [XQV21700.1]; ACOWPH_12940 [XQV25697.1]; ACOWPH_12365 [XQV25591.1]; ACOWPH_13235 (HpsN) [XQV25753.1]; ACOWPH_18575 (fragment) [XQV21618.1]; ACOWPH_09980 [XQV25155.1]; ACOWPH_23550 [XQV22524.1]; ACOWPH_18560 [XQV21615.1]; ACOWPH_26510 [XQV23062.1]; ACOWPH_11770 [XQV25481.1]
GT4 (41): ACOWPH_18600 (fragment) [XQV21623.1]; ACOWPH_16815 [XQV21289.1]; ACOWPH_03540 [XQV23989.1]; ACOWPH_13240 (HpsO) [XQV25754.1]; ACOWPH_14255 [XQV25946.1]; ACOWPH_19770 [XQV21838.1]; ACOWPH_09775 [XQV25118.1]; ACOWPH_12090 [XQV25538.1]; ACOWPH_24890 [XQV22766.1]; ACOWPH_02070 [XQV23720.1]; ACOWPH_18610 [XQV21625.1]; ACOWPH_13245 (HpsP) [XQV25755.1]; ACOWPH_26450 [XQV23051.1]; ACOWPH_11150 [XQV25372.1]; ACOWPH_17855 [XQV21484.1]; ACOWPH_23735 [XQV22557.1]; ACOWPH_12855 [XQV25680.1]; ACOWPH_26345 [XQV23030.1]; ACOWPH_17200 [XQV21362.1]; ACOWPH_06975 [XQV24608.1]; ACOWPH_12350 [XQV25588.1]; ACOWPH_12870 [XQV25683.1]; ACOWPH_11140 [XQV25370.1]; ACOWPH_01190 [XQV23564.1]; ACOWPH_18615 [XQV21626.1]; ACOWPH_12865 [XQV25682.1]; ACOWPH_10145 [XQV25187.1]; ACOWPH_12970 [XQV25702.1]; ACOWPH_09975 [XQV25154.1]; ACOWPH_12345 [XQV25587.1]; ACOWPH_23740 [XQV22558.1]; ACOWPH_24785 [XQV22746.1]; ACOWPH_13895 [XQV25877.1]; ACOWPH_10460 [XQV25244.1]; ACOWPH_23555 [XQV22525.1]; ACOWPH_23720 [XQV22554.1]; ACOWPH_12340 [XQV25586.1]; ACOWPH_13575 [XQV25815.1]; ACOWPH_15180 [XQV20979.1]; ACOWPH_03800 (GlF) [XQV24036.1]; ACOWPH_23590 [XQV22531.1]
GT4+GT4 (1): ACOWPH_18605 (fragment) [XQV21624.1]
GT5 (2): ACOWPH_02515 (GlgA) [XQV23800.1]; ACOWPH_20255 (GlgA) [XQV26178.1]
GT9 (1): ACOWPH_04385 [XQV24144.1]
GT14 (1): ACOWPH_19810 [XQV21845.1]
GT19 (1): ACOWPH_13855 (LpxB) [XQV25869.1]
GT22 (1): ACOWPH_06365 [XQV24495.1]
GT26 (1): ACOWPH_07590 [XQV24721.1]
GT28 (1): ACOWPH_12635 (MurG) [XQV25637.1]
GT39 (1): ACOWPH_14445 [XQV25980.1]
GT41 (2): ACOWPH_11895 [XQV25505.1]; ACOWPH_01235 [XQV23573.1]
GT51 (3): ACOWPH_09115 [XQV24999.1]; ACOWPH_23785 [XQV22566.1]; ACOWPH_05515 [XQV24342.1]
GT119 (2): ACOWPH_26610 [XQV23081.1]; ACOWPH_12805 (RodA) [XQV25670.1]
GT121 (1): ACOWPH_11585 [XQV25452.1]
GTnc (5): ACOWPH_09770 [XQV26123.1]; ACOWPH_03865 [XQV24048.1]; ACOWPH_12920 [XQV25693.1]; ACOWPH_11155 [XQV25373.1]; ACOWPH_13230 [XQV25752.1]
CE4 (2): ACOWPH_18955 [XQV21690.1]; ACOWPH_06340 [XQV24491.1]
CE9 (1): ACOWPH_16225 (NagA) [XQV21179.1]
CE11 (1): ACOWPH_13870 (LpxC) [XQV25872.1]
CE14 (1): ACOWPH_23725 [XQV22555.1]
CEnc (1): ACOWPH_00425 [XQV23435.1]
CBM48+GH13 (4): ACOWPH_05425 (GlgX) [XQV24324.1]; ACOWPH_17740 (GlgB) [XQV21461.1]; ACOWPH_15680 [XQV21076.1]; ACOWPH_28155 (TreZ) [XQV23354.1]
CBM50 (3): ACOWPH_10030 [XQV25164.1]; ACOWPH_04360 [XQV24139.1]; ACOWPH_23145 [XQV22450.1]

Name of this entry: Anabaena sp. PCC 7938 ATCC 29414.